DTTP biosynthesis in Panaeolus cyanescens

Class: Pyrimidine metabolism. Proteins placed by automatic annotation (unreviewed entries).

Member: thymidylate synthase (EC 2.1.1.45). Genes: CVT24_009930 (A0A409W480)
  dUMP + (6R)-5,10-methylene-5,6,7,8-tetrahydrofolate = 7,8-dihydrofolate + dTMP [RHEA:12104]
